Organism: Falsiroseomonas stagni DSM 19981. Proteins placed by automatic annotation (unreviewed entries).

Sub-pathway: acetyl-CoA from acetate
Step 1 of 2: acetate kinase (EC 2.7.2.1). Genes: ackA (SAMN02745775_10516, A0A1I4B6K6)
  acetate + ATP = acetyl phosphate + ADP [RHEA:11352]

Pathway: acetyl-CoA biosynthesis (metabolic intermediate biosynthesis) in Falsiroseomonas stagni DSM 19981.
